Pathway: Lipopolysaccharide biosynthesis - Vibrio navarrensis
KEGG pathway vnv00540
Organism: Vibrio navarrensis (Prokaryotes > Bacteria > other Gammaproteobacteria > Vibrio)
Derived from the reference map by orthology, which does not show that the pathway is active here.
Only part of this genome's gene assignments is listed here.
Class: Metabolism > Glycan biosynthesis and metabolism

Lipopolysaccharide (LPS) is the major component of the outer membrane of Gram-negative bacteria consisting of three domains: a hydrophobic anchor called lipid A, a non-repeating core oligosaccharide (OS) and a repetitive glycan polymer called O-antigen or O-polysaccharide (O-PS). The enzymes for the biosynthesis of lipid A are well conserved among Gram-negative bacterial species. The core OS connecting lipid A with O-antigen is divided into inner and outer parts. Five core types, K-12 and R1-R4, are identified in Escherichia coli, with the common inner part composed of Kdo (ketodeoxyoctulosonic acid) and Hep (heptose) residues and the outer part made of various sugar residues. O-antigen is the most variable part used for serotyping of pathogenic Escherichia coli, where about 170 types are known. All three domains are involved in toxicity, pathogenicity, antimicrobial resistance and other activities.

## KDO2-lipid A biosynthesis, Raetz pathway, LpxL-LpxM type (module M00060, complete in this genome)
Step 1: UDP-N-acetyl-alpha-D-glucosamine => UDP-3-O-(3-hydroxytetradecanoyl)-N-acetylglucosamine. (3R)-3-Hydroxytetradecanoyl-[acyl-carrier protein] + UDP-N-acetyl-alpha-D-glucosamine <=> Acyl-carrier protein + UDP-3-O-(3-hydroxytetradecanoyl)-N-acetylglucosamine (R04567, EC 2.3.1.129). Catalysed by UDP-N-acetylglucosamine acyltransferase: lpxA (IF132_19295).
Step 2: UDP-3-O-(3-hydroxytetradecanoyl)-N-acetylglucosamine => UDP-3-O-(3-hydroxytetradecanoyl)-D-glucosamine. UDP-3-O-(3-hydroxytetradecanoyl)-N-acetylglucosamine + H2O <=> UDP-3-O-(3-hydroxytetradecanoyl)-D-glucosamine + Acetate (R04587, EC 3.5.1.108). Catalysed by UDP-3-O-[3-hydroxymyristoyl] N-acetylglucosamine deacetylase: lpxC (IF132_12875).
Step 3: UDP-3-O-(3-hydroxytetradecanoyl)-D-glucosamine => UDP-2,3-bis(3-hydroxytetradecanoyl)glucosamine. Reaction R04550.
Step 4: UDP-2,3-bis(3-hydroxytetradecanoyl)glucosamine => Lipid X. UDP-2,3-bis(3-hydroxytetradecanoyl)glucosamine + H2O <=> UMP + Lipid X (R04549, EC 3.6.1.54). Catalysed by UDP-2,3-diacylglucosamine hydrolase: lpxH (IF132_20870).
Step 5: UDP-2,3-bis(3-hydroxytetradecanoyl)glucosamine + Lipid X => Lipid A disaccharide. UDP-2,3-bis(3-hydroxytetradecanoyl)glucosamine + Lipid X <=> UDP + Lipid A disaccharide (R04606, EC 2.4.1.182). Catalysed by lipid-A-disaccharide synthase: lpxB (IF132_19300).
Step 6: Lipid A disaccharide => 2,3,2'3'-Tetrakis(3-hydroxytetradecanoyl)-D-glucosaminyl-1,6-beta-D-glucosamine 1,4'-bisphosphate. ATP + Lipid A disaccharide <=> ADP + 2,3,2'3'-Tetrakis(3-hydroxytetradecanoyl)-D-glucosaminyl-1,6-beta-D-glucosamine 1,4'-bisphosphate (R04657, EC 2.7.1.130). Catalysed by tetraacyldisaccharide 4'-kinase: lpxK (IF132_10230).
Step 7: 2,3,2'3'-Tetrakis(3-hydroxytetradecanoyl)-D-glucosaminyl-1,6-beta-D-glucosamine 1,4'-bisphosphate => 3-Deoxy-D-manno-octulosonyl-lipid IV(A). 2,3,2'3'-Tetrakis(3-hydroxytetradecanoyl)-D-glucosaminyl-1,6-beta-D-glucosamine 1,4'-bisphosphate + CMP-3-deoxy-D-manno-octulosonate <=> 3-Deoxy-D-manno-octulosonyl-lipid IV(A) + CMP (R04658, EC 2.4.99.12). Catalysed by 3-deoxy-D-manno-octulosonic-acid transferase: waaA (IF132_14080).
Step 8: 3-Deoxy-D-manno-octulosonyl-lipid IV(A) => KDO2-lipid IVA. 3-Deoxy-D-manno-octulosonyl-lipid IV(A) + CMP-3-deoxy-D-manno-octulosonate <=> KDO2-lipid IVA + CMP (R05074, EC 2.4.99.13). Catalysed by 3-deoxy-D-manno-octulosonic-acid transferase: waaA.
Step 9: KDO2-lipid IVA => Lauroyl-KDO2-lipid IV(A). Reaction R05146.
Step 10: Lauroyl-KDO2-lipid IV(A) => KDO2-lipid A. Tetradecanoyl-[acp] + Lauroyl-KDO2-lipid IV(A) <=> KDO2-lipid A + Acyl-carrier protein (R05075, EC 2.3.1.243). Catalysed by lauroyl-Kdo2-lipid IVA myristoyltransferase: lpxM (IF132_14070).

## Further reactions
- 3-Deoxy-D-manno-octulosonyl-lipid IV(A) => 4-O-Phospho-alpha-Kdo-(2->6)-lipid IVA. 3-Deoxy-D-manno-octulosonyl-lipid IV(A) + ATP <=> 4-O-Phospho-alpha-Kdo-(2->6)-lipid IVA + ADP (R09767, EC 2.7.1.166). Catalysed by 3-deoxy-D-manno-octulosonic acid kinase: IF132_14130.
- (9Z)-Hexadec-9-enoyl-KDO2-lipid IV(A) => Palmitoleoyl-myristoyl-KDO2-lipid A. Tetradecanoyl-[acp] + (9Z)-Hexadec-9-enoyl-KDO2-lipid IV(A) <=> Palmitoleoyl-myristoyl-KDO2-lipid A + Acyl-carrier protein (R12197, EC 2.3.1.243). Catalysed by lauroyl-Kdo2-lipid IVA myristoyltransferase: lpxM.
- 3-Deoxy-D-manno-octulosonyl-lipid IV(A) + CMP-3-deoxy-D-manno-octulosonate <=> Di[3-deoxy-D-manno-octulosonyl]-lipid IV(A) + CMP (R06285, EC 2.4.99.13). Catalysed by 3-deoxy-D-manno-octulosonic-acid transferase: waaA.

## Other genes on the map
- waaF (IF132_14075): lipopolysaccharide heptosyltransferase II [K02843; EC 2.4.99.24]

## Modules complete in this genome
- KDO2-lipid A biosynthesis, Raetz pathway, LpxL-LpxM type (M00060)
